Lipopolysaccharide biosynthesis - Leisingera sp. NJS204
KEGG pathway lej00540
Organism: Leisingera sp. NJS204 (Prokaryotes > Bacteria > Alphaproteobacteria > Leisingera)
The steps and any description are KEGG's general ones. This genome's genes are matched to them by orthology.
Class: Metabolism > Glycan biosynthesis and metabolism

[KDO2-lipid A biosynthesis, Raetz pathway, LpxL-LpxM type (module M00060, partly present)]
(1) UDP-N-acetyl-alpha-D-glucosamine => UDP-3-O-(3-hydroxytetradecanoyl)-N-acetylglucosamine. (3R)-3-Hydroxytetradecanoyl-[acyl-carrier protein] + UDP-N-acetyl-alpha-D-glucosamine <=> Acyl-carrier protein + UDP-3-O-(3-hydroxytetradecanoyl)-N-acetylglucosamine (R04567, EC 2.3.1.129). Catalysed by UDP-N-acetylglucosamine acyltransferase: ETW24_08925.
(2) UDP-3-O-(3-hydroxytetradecanoyl)-N-acetylglucosamine => UDP-3-O-(3-hydroxytetradecanoyl)-D-glucosamine. UDP-3-O-(3-hydroxytetradecanoyl)-N-acetylglucosamine + H2O <=> UDP-3-O-(3-hydroxytetradecanoyl)-D-glucosamine + Acetate (R04587, EC 3.5.1.108). Catalysed by UDP-3-O-[3-hydroxymyristoyl] N-acetylglucosamine deacetylase: ETW24_13125.
(3) UDP-3-O-(3-hydroxytetradecanoyl)-D-glucosamine => UDP-2,3-bis(3-hydroxytetradecanoyl)glucosamine. UDP-3-O-(3-hydroxytetradecanoyl)-D-glucosamine + (3R)-3-Hydroxytetradecanoyl-[acyl-carrier protein] <=> UDP-2,3-bis(3-hydroxytetradecanoyl)glucosamine + Acyl-carrier protein (R04550, EC 2.3.1.191). Catalysed by UDP-3-O-[3-hydroxymyristoyl] glucosamine N-acyltransferase: lpxD (ETW24_09590).
(4) UDP-2,3-bis(3-hydroxytetradecanoyl)glucosamine => Lipid X. UDP-2,3-bis(3-hydroxytetradecanoyl)glucosamine + H2O <=> UMP + Lipid X (R04549, EC 3.6.1.54). Catalysed by UDP-2,3-diacylglucosamine hydrolase: ETW24_08930.
(5) UDP-2,3-bis(3-hydroxytetradecanoyl)glucosamine + Lipid X => Lipid A disaccharide. UDP-2,3-bis(3-hydroxytetradecanoyl)glucosamine + Lipid X <=> UDP + Lipid A disaccharide (R04606, EC 2.4.1.182). Catalysed by lipid-A-disaccharide synthase: lpxB (ETW24_08935).
(6) Lipid A disaccharide => 2,3,2'3'-Tetrakis(3-hydroxytetradecanoyl)-D-glucosaminyl-1,6-beta-D-glucosamine 1,4'-bisphosphate. ATP + Lipid A disaccharide <=> ADP + 2,3,2'3'-Tetrakis(3-hydroxytetradecanoyl)-D-glucosaminyl-1,6-beta-D-glucosamine 1,4'-bisphosphate (R04657, EC 2.7.1.130). Catalysed by tetraacyldisaccharide 4'-kinase: ETW24_18855.
(7) 2,3,2'3'-Tetrakis(3-hydroxytetradecanoyl)-D-glucosaminyl-1,6-beta-D-glucosamine 1,4'-bisphosphate => 3-Deoxy-D-manno-octulosonyl-lipid IV(A). 2,3,2'3'-Tetrakis(3-hydroxytetradecanoyl)-D-glucosaminyl-1,6-beta-D-glucosamine 1,4'-bisphosphate + CMP-3-deoxy-D-manno-octulosonate <=> 3-Deoxy-D-manno-octulosonyl-lipid IV(A) + CMP (R04658, EC 2.4.99.12). Catalysed by 3-deoxy-D-manno-octulosonic-acid transferase: ETW24_18850, ETW24_12890.
(8) 3-Deoxy-D-manno-octulosonyl-lipid IV(A) => KDO2-lipid IVA. 3-Deoxy-D-manno-octulosonyl-lipid IV(A) + CMP-3-deoxy-D-manno-octulosonate <=> KDO2-lipid IVA + CMP (R05074, EC 2.4.99.13). Catalysed by 3-deoxy-D-manno-octulosonic-acid transferase: ETW24_18850, ETW24_12890.
(9) KDO2-lipid IVA => Lauroyl-KDO2-lipid IV(A). Dodecanoyl-[acyl-carrier protein] + KDO2-lipid IVA <=> Lauroyl-KDO2-lipid IV(A) + Acyl-carrier protein (R05146, EC 2.3.1.241). Catalysed by Kdo2-lipid IVA lauroyltransferase/acyltransferase: ETW24_10765.
(10) Lauroyl-KDO2-lipid IV(A) => KDO2-lipid A. Reaction R05075. No gene is listed for this step.

[Further reactions]
- Lipid IVB => Deacyl-lipid IVB. Lipid IVB + H2O <=> Deacyl-lipid IVB + (R)-3-Hydroxymyristic acid (R12198, EC 3.1.1.-). Catalysed by lipid A 3-O-deacylase: ETW24_15805.
- 2,3,2'3'-Tetrakis(3-hydroxytetradecanoyl)-D-glucosaminyl-1,6-beta-D-glucosamine 1,4'-bisphosphate => Deacyl-lipid IVA. 2,3,2'3'-Tetrakis(3-hydroxytetradecanoyl)-D-glucosaminyl-1,6-beta-D-glucosamine 1,4'-bisphosphate + H2O <=> Deacyl-lipid IVA + (R)-3-Hydroxymyristic acid (R12199, EC 3.1.1.-). Catalysed by lipid A 3-O-deacylase: ETW24_15805.
- D-Arabinose 5-phosphate => 3-Deoxy-D-manno-octulosonate 8-phosphate. 3-Deoxy-D-manno-octulosonate 8-phosphate + Orthophosphate <=> Phosphoenolpyruvate + D-Arabinose 5-phosphate + H2O (R03254, EC 2.5.1.55). Catalysed by 2-dehydro-3-deoxyphosphooctonate aldolase (KDO 8-P synthase): ETW24_06355.
- 3-Deoxy-D-manno-octulosonate => CMP-3-deoxy-D-manno-octulosonate. CTP + 3-Deoxy-D-manno-octulosonate <=> Diphosphate + CMP-3-deoxy-D-manno-octulosonate (R03351, EC 2.7.7.38). Catalysed by 3-deoxy-manno-octulosonate cytidylyltransferase (CMP-KDO synthetase): ETW24_19625, ETW24_22185.
- Octadecanoyl-[acyl-carrier protein] + H. pylori KDO2-lipid IVA <=> Stearoyl-KDO2-lipid IVA + Acyl-carrier protein (R12193, EC 2.3.1.-). Catalysed by Kdo2-lipid IVA lauroyltransferase/acyltransferase: ETW24_10765.
- D-Arabinose 5-phosphate <=> D-Ribulose 5-phosphate (R01530, EC 5.3.1.13). Catalysed by arabinose-5-phosphate isomerase: ETW24_19565.
- 3-Deoxy-D-manno-octulosonyl-lipid IV(A) + CMP-3-deoxy-D-manno-octulosonate <=> Di[3-deoxy-D-manno-octulosonyl]-lipid IV(A) + CMP (R06285, EC 2.4.99.13). Catalysed by 3-deoxy-D-manno-octulosonic-acid transferase: ETW24_18850, ETW24_12890.
